Pathway: Benzoate degradation - Aquisalimonas sp. 2447
KEGG pathway nax00362
Organism: Aquisalimonas sp. 2447 (Prokaryotes > Bacteria > other Gammaproteobacteria > Aquisalimonas)
Genes are placed on KEGG's reference pathway by orthology. The organism may not use every step.
Class: Metabolism > Xenobiotics biodegradation and metabolism

[Reactions]
2-Oxo-2,3-dihydrofuran-5-acetate => 3-Oxoadipate. 2-Oxo-2,3-dihydrofuran-5-acetate + H2O <=> 3-Oxoadipate (R02991, EC 3.1.1.24). Catalysed by 3-oxoadipate enol-lactonase: pcaD (HC341_18475).
2-Maleylacetate => 3-Oxoadipate. 3-Oxoadipate + NAD+ <=> 2-Maleylacetate + NADH + H+ (R02988, EC 1.3.1.32). Catalysed by maleylacetate reductase: HC341_08735.
3-Oxoadipyl-CoA => Succinyl-CoA + Acetyl-CoA. Succinyl-CoA + Acetyl-CoA <=> CoA + 3-Oxoadipyl-CoA (R00829, EC 2.3.1.16). Catalysed by acetyl-CoA acyltransferase: fadI (HC341_07920).
2-Maleylacetate => 3-Oxoadipate. 3-Oxoadipate + NADP+ <=> 2-Maleylacetate + NADPH + H+ (R02989, EC 1.3.1.32). Catalysed by maleylacetate reductase: HC341_08735.
3-Hydroxypimeloyl-CoA => 3-Oxopimeloyl-CoA. 3-Hydroxypimeloyl-CoA + NAD+ <=> 3-Oxopimeloyl-CoA + NADH + H+ (R05305, EC 1.1.1.35). Catalysed by 3-hydroxyacyl-CoA dehydrogenase / enoyl-CoA hydratase / 3-hydroxybutyryl-CoA epimerase: fadJ (HC341_07915), HC341_10725; 3-hydroxyacyl-CoA dehydrogenase: HC341_17230, HC341_05195.
3-Oxopimeloyl-CoA => Glutaryl-CoA. 3-Oxopimeloyl-CoA + CoA <=> Glutaryl-CoA + Acetyl-CoA (R05586, EC 2.3.1.16). Catalysed by acetyl-CoA acyltransferase: fadI.
Glutaryl-CoA => Crotonoyl-CoA. Glutaryl-CoA + Electron-transferring flavoprotein <=> Crotonoyl-CoA + Reduced electron-transferring flavoprotein + CO2 (R02488, EC 1.3.8.6). Catalysed by glutaryl-CoA dehydrogenase: HC341_06780.
Crotonoyl-CoA => (S)-3-Hydroxybutanoyl-CoA. (S)-3-Hydroxybutanoyl-CoA <=> Crotonoyl-CoA + H2O (R03026, EC 4.2.1.17). Catalysed by enoyl-CoA hydratase: HC341_14870; 3-hydroxyacyl-CoA dehydrogenase / enoyl-CoA hydratase / 3-hydroxybutyryl-CoA epimerase: fadJ, HC341_10725.
(S)-3-Hydroxybutanoyl-CoA => Acetoacetyl-CoA. (S)-3-Hydroxybutanoyl-CoA + NADP+ <=> Acetoacetyl-CoA + NADPH + H+ (R01976, EC 1.1.1.157). Catalysed by 3-hydroxybutyryl-CoA dehydrogenase: HC341_13670.
Acetoacetyl-CoA => Acetyl-CoA. 2 Acetyl-CoA <=> CoA + Acetoacetyl-CoA (R00238, EC 2.3.1.16, 2.3.1.9). Catalysed by acetyl-CoA C-acetyltransferase: HC341_17355, HC341_02335, HC341_03060, HC341_05190, HC341_06605, HC341_14020, HC341_14850; acetyl-CoA acyltransferase: fadI.
2-Pyrone-4,6-dicarboxylate => (1E)-4-Oxobut-1-ene-1,2,4-tricarboxylate. 2-Pyrone-4,6-dicarboxylate + H2O <=> (1E)-4-Oxobut-1-ene-1,2,4-tricarboxylate (R04277, EC 3.1.1.57). Catalysed by 2-pyrone-4,6-dicarboxylate lactonase: HC341_04190.

[Compounds on the reference map, across all species]
Pyruvate; Acetyl-CoA; Oxaloacetate; Acetaldehyde; Catechol; Succinyl-CoA; Phenol; 4-Hydroxybenzoate; Benzoate; 2,3-Dihydroxybenzoate; 3,4-Dihydroxybenzoate; Acetoacetyl-CoA; Benzoyl-CoA; Glutaryl-CoA; Hydroquinone; 3-Hydroxybenzoate; 2-Hydroxy-2,4-pentadienoate; 2,5-Dihydroxybenzoate; 2-Hydroxymuconate semialdehyde; 3-Oxoadipate; Crotonoyl-CoA; Pimeloyl-CoA; (S)-3-Hydroxybutanoyl-CoA; 3-Carboxy-cis,cis-muconate; 2-Carboxy-2,5-dihydro-5-oxofuran-2-acetate; Benzene; Resorcinol; 2-Maleylacetate; 3-Oxoadipyl-CoA; Glutaconyl-1-CoA; cis,cis-Muconate; 2-Hydroxymuconate; 4-Methoxybenzoate; Benzene-1,2,4-triol; 4-Hydroxybenzoyl-CoA; gamma-Oxalocrotonate; 2-Oxo-2,3-dihydrofuran-5-acetate; 4-Hydroxy-2-oxopentanoate; 2-Pyrone-4,6-dicarboxylate; 3-Hydroxy-cis,cis-muconate; 4-Oxocyclohexanecarboxylate; cis-1,2-Dihydrobenzene-1,2-diol; 4-Carboxy-4-hydroxy-2-oxoadipate; (1E,3E)-4-Hydroxybuta-1,3-diene-1,2,4-tricarboxylate; trans-4-Hydroxycyclohexanecarboxylate; (1E)-4-Oxobut-1-ene-1,2,4-tricarboxylate; 3-Carboxy-2-hydroxymuconate semialdehyde; 4-Carboxy-2-hydroxymuconate semialdehyde; 3-Carboxy-2,5-dihydro-5-oxofuran-2-acetate; 2-Hydroxy-2-hydropyrone-4,6-dicarboxylate; Parapyruvate; 4-Methylene-2-oxoglutarate; (1R,6S)-1,6-Dihydroxycyclohexa-2,4-diene-1-carboxylate; Cyclohexa-1,5-diene-1-carbonyl-CoA; 2-Aminobenzenesulfonate; 3-Sulfocatechol; 3-Hydroxypimeloyl-CoA; 3-Oxopimeloyl-CoA; 6-Carboxyhex-2-enoyl-CoA; 6-Hydroxycyclohex-1-ene-1-carbonyl-CoA; Cyclohexa-2,5-diene-1-carbonyl-CoA; Cyclohexa-1,4-diene-1-carbonyl-CoA; Cyclohex-1-ene-1-carbonyl-CoA; 2-Hydroxycyclohexane-1-carbonyl-CoA; 2-Oxocyclohexane-1-carbonyl-CoA; 6-Oxocyclohex-1-ene-1-carbonyl-CoA; Cyclohexane-1-carboxylate; Cyclohexane-1-carbonyl-CoA; 5-Carboxy-2-pentenoyl-CoA; (S)-5-Oxo-2,5-dihydrofuran-2-acetate; 3,4-Didehydroadipyl-CoA; 3,4-Didehydroadipyl-CoA semialdehyde; 2,3-Epoxy-2,3-dihydrobenzoyl-CoA; 2,6-Dihydroxybenzoate; cis-4-Hydroxycyclohexane-1-carboxylate; 4-Oxocyclohex-2-ene-1-carboxylate; 4-Oxocyclohex-2,5-dienecarboxylate

[Related pathways]
Glycolysis / Gluconeogenesis; Citrate cycle (TCA cycle); Tyrosine metabolism; Phenylalanine metabolism; Chlorocyclohexane and chlorobenzene degradation; Aminobenzoate degradation; Folate biosynthesis
